# Carbohydrate metabolism > sucrose metabolism > degradation > sucrose synthase

Organism: Oryza sativa ssp. japonica
Source: MapMan bin assignment (PLAZA 5.0)

Genes assigned to this bin (7):
LOC4331252, LOC4332788, LOC4333062, LOC4335303, LOC4335447, LOC4340386, LOC4343910

Identifier: 3.1.4.2
Parent bin: Carbohydrate metabolism > sucrose metabolism > degradation
